A KEGG organism pathway
Organism: Burkholderia territorii (Prokaryotes > Bacteria > Betaproteobacteria > Burkholderia)
The steps and any description are KEGG's general ones. This genome's genes are matched to them by orthology.

Reaction sequence 1:
(1) Sulfate <=> Adenylyl sulfate. ATP + Sulfate <=> Diphosphate + Adenylyl sulfate (R00529, EC 2.7.7.4). Catalysed by sulfate adenylyltransferase subunit 1: WS51_22625; sulfate adenylyltransferase subunit 2: WS51_22630.
(2) Adenylyl sulfate => 3'-Phosphoadenylyl sulfate. ATP + Adenylyl sulfate <=> ADP + 3'-Phosphoadenylyl sulfate (R00509, EC 2.7.1.25). Catalysed by adenylylsulfate kinase: WS51_21180.
(3) 3'-Phosphoadenylyl sulfate => Sulfite. Thioredoxin + 3'-Phosphoadenylyl sulfate <=> Thioredoxin disulfide + Sulfite + Adenosine 3',5'-bisphosphate (R02021, EC 1.8.4.8). Catalysed by phosphoadenosine phosphosulfate reductase: WS51_22635.
(4) Sulfite <=> Hydrogen sulfide. Hydrogen sulfide + 3 NADP+ + 3 H2O <=> Sulfite + 3 NADPH + 3 H+ (R00858, EC 1.8.1.2). Catalysed by sulfite reductase (NADPH) flavoprotein alpha-component: WS51_06025; sulfite reductase (NADPH) hemoprotein beta-component: WS51_05985, WS51_22645.

Reaction sequence 2 (genes listed for only part of it):
(1) S,S-Dimethyl-beta-propiothetin => 3-(Methylthio)propanoate. Reaction R10333. No gene is listed for this step.
(2) 3-(Methylthio)propanoate => 3-(Methylthio)propanoyl-CoA. ATP + 3-(Methylthio)propanoate + CoA <=> AMP + Diphosphate + 3-(Methylthio)propanoyl-CoA (R10820, EC 6.2.1.44). Catalysed by 3-(methylthio)propionyl---CoA ligase: WS51_04805, WS51_19920.
(3) 3-(Methylthio)propanoyl-CoA => 3-(Methylthio)acryloyl-CoA. 3-(Methylthio)propanoyl-CoA + Acceptor <=> 3-(Methylthio)acryloyl-CoA + Reduced acceptor (R11130, EC 1.3.99.41). Catalysed by 3-(methylsulfanyl)propanoyl-CoA dehydrogenase: WS51_23980, WS51_26455.
(4) 3-(Methylthio)acryloyl-CoA => Methanethiol + Acetaldehyde. Reaction R10936. No gene is listed for this step.

Further reactions:
L-Serine => O-Acetyl-L-serine. L-Serine + Acetyl-CoA <=> O-Acetyl-L-serine + CoA (R00586, EC 2.3.1.30). Catalysed by serine O-acetyltransferase: WS51_00220, WS51_20770.
O-Succinyl-L-homoserine + Hydrogen sulfide => Succinate + L-Homocysteine. O-Succinyl-L-homoserine + Hydrogen sulfide <=> L-Homocysteine + Succinate (R01288, EC 2.5.1.-). Catalysed by O-succinylhomoserine sulfhydrylase: WS51_03260.
Hydrogen sulfide => Polysulfide. n Hydrogen sulfide + n Quinone <=> Polysulfide + n Hydroquinone (R10152, EC 1.8.5.4). Catalysed by sulfide:quinone oxidoreductase: WS51_19200.
Methanethiol => Hydrogen sulfide. Methanethiol + Oxygen + H2O <=> Hydrogen sulfide + Formaldehyde + Hydrogen peroxide (R01851, EC 1.8.3.4). Catalysed by methanethiol oxidase: WS51_23305.
Thiosulfate => Sulfite. Thiosulfate + Cyanide ion <=> Sulfite + Thiocyanate (R01931, EC 2.8.1.1). Catalysed by thiosulfate/3-mercaptopyruvate sulfurtransferase: WS51_02810.
L-Homoserine => O-Succinyl-L-homoserine. Succinyl-CoA + L-Homoserine <=> CoA + O-Succinyl-L-homoserine (R01777, EC 2.3.1.46). Catalysed by homoserine O-acetyltransferase/O-succinyltransferase: metX (WS51_25855).
Alkanesulfonate => Sulfite. Alkanesulfonate + Reduced FMN + Oxygen <=> Aldehyde + FMN + Sulfite + H2O (R07210, EC 1.14.14.5). Catalysed by FMN reductase: WS51_09060; alkanesulfonate monooxygenase: WS51_04635, WS51_18090.
Dimethyl sulfone => Methanesulfonic acid. Dimethyl sulfone + 2 Reduced FMN + 2 Oxygen <=> Methanesulfonic acid + Formaldehyde + 2 FMN + 2 H2O (R10203, EC 1.14.14.35). Catalysed by dimethylsulfone monooxygenase: WS51_29635.
Methanesulfonic acid => Sulfite. Methanesulfonic acid + Reduced FMN + Oxygen <=> FMN + Sulfite + H2O + Formaldehyde (R10206, EC 1.14.14.34, 1.14.14.5). Catalysed by FMN reductase: WS51_09060; alkanesulfonate monooxygenase: WS51_04635, WS51_18090.

Other genes on the map:
WS51_25055: thiosulfate transporter subunit [K02048]
WS51_18545: sulfate transporter subunit [K23163]
WS51_18550: sulfate transporter [K02046]
WS51_18555: sulfate ABC transporter permease [K02047]
WS51_18560: sulfate ABC transporter ATP-binding protein [K02045; EC 7.3.2.3]
WS51_24775: taurine ABC transporter substrate-binding protein [K15551]
WS51_24765: taurine ABC transporter permease [K15552]
WS51_24770: nitrate ABC transporter ATP-binding protein [K10831; EC 7.6.2.7]
WS51_01595: nitrate ABC transporter substrate-binding protein [K15553]
WS51_03495: ABC transporter substrate-binding protein [K15553]
WS51_03535: nitrate ABC transporter substrate-binding protein [K15553]
WS51_03545: nitrate ABC transporter substrate-binding protein [K15553]
WS51_04605: sulfonate ABC transporter substrate-binding protein [K15553]
WS51_04625: ABC transporter substrate-binding protein [K15553]
WS51_05455: sulfonate ABC transporter substrate-binding protein [K15553]
WS51_06630: sulfonate ABC transporter substrate-binding protein [K15553]
WS51_11020: nitrate ABC transporter substrate-binding protein [K15553]
WS51_03525: taurine ABC transporter permease [K15554]
WS51_03530: sulfonate ABC transporter [K15554]
WS51_04620: sulfonate ABC transporter permease [K15554]
WS51_11010: ABC transporter permease [K15554]
WS51_18095: ABC transporter permease [K15554]
WS51_03520: sulfonate ABC transporter ATP-binding protein [K15555; EC 7.6.2.14]
WS51_04615: ABC transporter [K15555; EC 7.6.2.14]
WS51_11015: mannosyltransferase [K15555; EC 7.6.2.14]
WS51_18100: aliphatic sulfonate ABC transporter ATP-binding protein [K15555; EC 7.6.2.14]

The pathway described above: Sulfur metabolism - Burkholderia territorii
KEGG pathway btei00920
Class: Metabolism > Energy metabolism

Modules complete in this genome:
Assimilatory sulfate reduction, sulfate => H2S (M00176)
